Organism: Dehalogenimonas alkenigignens. Proteins placed by automatic annotation (unreviewed entries).

Sub-pathway: 7,8-dihydroneopterin triphosphate from GTP
Step 1 of 1: GTP cyclohydrolase I (EC 3.5.4.16). Genes: folE (DEALK_12380, A0A0W0GIP8)
  GTP + H2O = 7,8-dihydroneopterin 3'-triphosphate + formate + H(+) [RHEA:17473]

Pathway: 7,8-dihydroneopterin triphosphate biosynthesis (cofactor biosynthesis) in Dehalogenimonas alkenigignens.
